Organism: Enterococcus ureilyticus. Proteins placed by automatic annotation (unreviewed entries).

Sub-pathway: L-serine from 3-phospho-D-glycerate
Step 1 of 3: phosphoglycerate dehydrogenase (EC 1.1.1.95); 2-oxoglutarate reductase (EC 1.1.1.399). Genes: BCR24_13380 (A0A1E5HDW7)
  (2R)-3-phosphoglycerate + NAD(+) = 3-phosphooxypyruvate + NADH + H(+) [RHEA:12641]
  (R)-2-hydroxyglutarate + NAD(+) = 2-oxoglutarate + NADH + H(+) [RHEA:49612]
Step 2 of 3: phosphoserine transaminase (EC 2.6.1.52). Genes: serC (BCR24_13385, A0A1E5HDX0)
  O-phospho-L-serine + 2-oxoglutarate = 3-phosphooxypyruvate + L-glutamate [RHEA:14329]
  4-(phosphooxy)-L-threonine + 2-oxoglutarate = (R)-3-hydroxy-2-oxo-4-phosphooxybutanoate + L-glutamate [RHEA:16573]

Pathway: L-serine biosynthesis (amino-acid biosynthesis) in Enterococcus ureilyticus.
